Folate Metabolism in Legionella israelensis Bercovier 4
Subsystem of EMBL GEMs Legionella israelensis Bercovier 4, a genome-scale metabolic model of Legionella israelensis Bercovier 4. It holds 8 reactions and 6 genes.
The model file names no subsystems; reactions are grouped by the subsystem or pathway that their identifiers have in BiGG, VMH, KEGG or MetaCyc, so a group may be only a fragment of its pathway.

reaction | equation | compartment | EC | gene rule | PMID
Dihydrofolate reductase | 7,8-Dihydrofolate + Nicotinamide adenine dinucleotide phosphate ⇌ Nicotinamide adenine dinucleotide phosphate - reduced + Folate | cytosol | - | WP_058501525.1 | -
Glycolaldehyde dehydrogenase | Glycolaldehyde + H2O + Nicotinamide adenine dinucleotide → Glycolate + 2 H+ + Nicotinamide adenine dinucleotide - reduced | cytosol | 1.2.1.21 | WP_058502052.1 | -
2-amino-4-hydroxy-6-hydroxymethyldihydropteridine diphosphokinase | ATP + 2 Amino 4 hydroxy 6 hydroxymethyl 7 8 dihydropteridine → AMP + H+ + 2 Amino 4 hydroxy 6 hydroxymethyl 7 8 dihydropteridine diphosphate | cytosol | - | - | -
Dihydropteroate synthase | 4-Aminobenzoate + 2 Amino 4 hydroxy 6 hydroxymethyl 7 8 dihydropteridine diphosphate → Dihydropteroate + Diphosphate | cytosol | 2.5.1.15 | WP_058501268.1 | -
Methylenetetrahydrofolate dehydrogenase (NADP) | 5,10-Methylenetetrahydrofolate + Nicotinamide adenine dinucleotide phosphate ⇌ 5,10-Methenyltetrahydrofolate + Nicotinamide adenine dinucleotide phosphate - reduced | cytosol | 1.5.1.5 | WP_058502259.1 | -
Methenyltetrahydrofolate cyclohydrolase | H2O + 5,10-Methenyltetrahydrofolate ⇌ 10-Formyltetrahydrofolate + H+ | cytosol | 3.5.4.9 | WP_058502259.1 | -
Tetrahydrofolate aminomethyltransferase | H2O + 5,10-Methenyltetrahydrofolate → 5-Formyltetrahydrofolate + H+ | cytosol | 2.1.2.10 | WP_058500900.1 | -
Aminomethyltransferase | 5-Formyltetrahydrofolate + H+ → H2O + 5,10-Methenyltetrahydrofolate | cytosol | 2.1.2.10 | WP_058500460.1 | -

Genes: WP_058501525.1, WP_058501268.1, WP_058500460.1, WP_058502052.1, WP_058502259.1, WP_058500900.1